FAD biosynthesis in Parvularcula bermudensis HTCC2503

Class: Cofactor biosynthesis. Proteins placed by automatic annotation (unreviewed entries).

Sub-pathway: FAD from FMN
Step 1 of 1: FAD synthase (EC 2.7.7.2); riboflavin kinase (EC 2.7.1.26). Genes: PB2503_02652 (E0TCL8)
  FMN + ATP + H(+) = FAD + diphosphate [RHEA:17237]
  riboflavin + ATP = FMN + ADP + H(+) [RHEA:14357]
